N-acetylmuramate degradation in Streptomyces piniterrae

Class: Amino-sugar metabolism. Proteins placed by automatic annotation (unreviewed entries).

Member: N-acetylmuramic acid 6-phosphate etherase (EC 4.2.1.126). Genes: murQ (FCH28_16985, A0A4U0NRS0)
  N-acetyl-D-muramate 6-phosphate + H2O = N-acetyl-D-glucosamine 6-phosphate + (R)-lactate [RHEA:26410]
